Clusters of the STRING functional association network
Organism: Phoenix dactylifera

Mixed, incl. Small hydrophilic plant seed protein, and Negative regulation of abscisic acid-activated signaling pathway: LOC103709377, LOC103712582, LOC103723969, LOC103706749, LOC103705688
Small hydrophilic plant seed protein, and Regulation of nucleocytoplasmic transport: LOC103706704, LOC103722071, LOC103715404, LOC103712986, LOC113463593
Mixed, incl. Focadhesin/RST1, DUF3730, and Oleosin: LOC103700482, LOC103702066, LOC103702136, LOC103703777, LOC103704489, LOC103705341, LOC103705728, LOC103708014, LOC103710968, LOC103713159, LOC103713209, LOC103715841, LOC103715925, LOC103723174, LOC108511846, LOC113461932, LOC103703778
Mixed, incl. Oleosin, and Cilium: LOC103700482, LOC103702066, LOC103702136, LOC103703777, LOC103705728, LOC103708014, LOC103710968, LOC103715841, LOC103715925, LOC103723174, LOC108511846, LOC113461932
Mixed, incl. Cilium, and Mpv17 / PMP22 family: LOC103702066, LOC103705728, LOC103708014, LOC103715841, LOC113461932
Oleosin, and Cupin: LOC103700482, LOC103702136, LOC103703777, LOC103715925, LOC103723174
Mixed, incl. Focadhesin/RST1, DUF3730: LOC103704489, LOC103705341, LOC103713159, LOC103713209, LOC103703778
Mixed, incl. Protein of unknown function (DUF1264), and Ino80 complex: LOC103696086, LOC103696192, LOC103697806, LOC103697963, LOC103700591, LOC103701433, LOC103703139, LOC103704050, LOC103707330, LOC103707453, LOC103710196, LOC103710439, LOC103711015, LOC103713117, LOC103713496, LOC103715527, LOC103717479, LOC103720535, LOC103722143, LOC103724082, LOC103714585
Mixed, incl. Protein of unknown function (DUF1264), and Response to insect: LOC103696086, LOC103696192, LOC103697806, LOC103701433, LOC103704050, LOC103707330, LOC103710196, LOC103713117, LOC103713496, LOC103715527, LOC103717479, LOC103720535
Response to insect, and Mitochondrial carrier protein: LOC103707330, LOC103713117, LOC103715527, LOC103717479, LOC103720535
Domain in RING finger and WD repeat containing proteins and DEXDc-like helicases subfamily related to the UBCc domain, and Defense response to virus: LOC103700591, LOC103703139, LOC103707453, LOC103711015, LOC103714585
Mixed, incl. Mlo family, and tRNA threonylcarbamoyladenosine metabolic process: LOC103695763, LOC103696750, LOC103697110, LOC103698130, LOC103698230, LOC103698463, LOC103699010, LOC103700251, LOC103701322, LOC103701823, LOC103701821, LOC103702114, LOC103702790, LOC103702877, LOC103704042, LOC103704409, LOC103704531, LOC103705923, LOC103706085, LOC103706672, LOC103707862, LOC103708743, LOC103709586, LOC103710220, LOC103711567, LOC103712137, LOC103712559, LOC103712974, LOC103713460, LOC103713549, LOC103715053, LOC103716011, LOC103716378, LOC103716290, LOC103716515, LOC103717824, LOC103719403, LOC103720306, LOC103721331, LOC103721861, LOC103723666, LOC103723952, LOC103723805, LOC103704936, LOC103705889, LOC103712146, LOC103716064, LOC103718530, LOC103696478, LOC103703860, LOC103706401, LOC103705987, LOC103712144, LOC103718361, LOC103718935, LOC103716097, LOC103716072
Mixed, incl. Pyrimidine salvage, and tRNA threonylcarbamoyladenosine metabolic process: LOC103695763, LOC103696750, LOC103697110, LOC103698230, LOC103698463, LOC103699010, LOC103700251, LOC103701322, LOC103701821, LOC103702114, LOC103704042, LOC103704409, LOC103705923, LOC103706085, LOC103707862, LOC103708743, LOC103710220, LOC103711567, LOC103712559, LOC103713460, LOC103713549, LOC103715053, LOC103716290, LOC103716515, LOC103719403, LOC103720306, LOC103721331, LOC103721861, LOC103723666, LOC103723952, LOC103723805, LOC103705889, LOC103712146, LOC103716064, LOC103718530, LOC103696478, LOC103703860, LOC103706401, LOC103705987, LOC103712144, LOC103718361, LOC103718935, LOC103716097, LOC103716072
Mixed, incl. Mlo family, and tRNA threonylcarbamoyladenosine metabolic process: LOC103695763, LOC103696750, LOC103697110, LOC103698230, LOC103700251, LOC103701322, LOC103701821, LOC103702114, LOC103704042, LOC103705923, LOC103706085, LOC103707862, LOC103710220, LOC103711567, LOC103712559, LOC103713460, LOC103713549, LOC103715053, LOC103716290, LOC103716515, LOC103719403, LOC103720306, LOC103721331, LOC103721861, LOC103723666, LOC103723952, LOC103723805, LOC103712146, LOC103716064, LOC103696478, LOC103703860, LOC103706401, LOC103705987, LOC103712144, LOC103718361, LOC103718935, LOC103716097, LOC103716072
Pyrimidine salvage, and tRNA threonylcarbamoyladenosine metabolic process: LOC103696750, LOC103697110, LOC103698230, LOC103701821, LOC103702114, LOC103704042, LOC103705923, LOC103706085, LOC103707862, LOC103710220, LOC103712559, LOC103713460, LOC103713549, LOC103715053, LOC103716290, LOC103716515, LOC103719403, LOC103720306, LOC103721331, LOC103723666, LOC103723952, LOC103723805, LOC103712146, LOC103716064, LOC103696478, LOC103703860, LOC103706401, LOC103712144, LOC103718361, LOC103718935, LOC103716097, LOC103716072
Mlo family, and tRNA threonylcarbamoyladenosine modification: LOC103698230, LOC103704042, LOC103705923, LOC103706085, LOC103707862, LOC103710220, LOC103713460, LOC103713549, LOC103715053, LOC103716515, LOC103719403, LOC103721331, LOC103723666, LOC103723805, LOC103712146, LOC103716064, LOC103703860, LOC103718935, LOC103716097, LOC103716072
tRNA threonylcarbamoyladenosine metabolic process, and Mlo family: LOC103698230, LOC103704042, LOC103705923, LOC103706085, LOC103707862, LOC103710220, LOC103713460, LOC103715053, LOC103721331, LOC103723666, LOC103723805, LOC103712146, LOC103716064, LOC103703860, LOC103718935
tRNA threonylcarbamoyladenosine modification, and Telomere recombination: LOC103704042, LOC103705923, LOC103707862, LOC103710220, LOC103713460, LOC103715053, LOC103721331, LOC103723805, LOC103712146, LOC103703860
tRNA threonylcarbamoyladenosine modification, and Telomere recombination: LOC103704042, LOC103705923, LOC103713460, LOC103721331, LOC103703860
Mixed, incl. Regulation of secondary shoot formation, and Arbuscular mycorrhizal association: LOC103697110, LOC103701821, LOC103712559, LOC103716290, LOC103720306, LOC103696478
Mixed, incl. Calmodulin-binding, and Seed oilbody biogenesis: LOC103695763, LOC103700251, LOC103701322, LOC103711567, LOC103721861, LOC103705987
Protein of unknown function (DUF4050), and Pentacotripeptide-repeat region of PRORP: LOC103698463, LOC103699010, LOC103704409, LOC103708743, LOC103718530
Mixed, incl. Calmodulin-binding, and Regulation of short-day photoperiodism, flowering: LOC103698130, LOC103701823, LOC103702790, LOC103702877, LOC103704531, LOC103706672, LOC103709586, LOC103712137, LOC103712974, LOC103716011, LOC103716378, LOC103717824, LOC103704936
Pectinesterase: LOC103700276, LOC103700281, LOC103717355, LOC103721083, LOC103707872, LOC103718072, LOC103723295, LOC103703605, LOC113462501, LOC103705571, LOC103718267
Regulation of short-day photoperiodism, flowering, and Regulation of polysaccharide biosynthetic process: LOC103701823, LOC103702877, LOC103712137, LOC103712974, LOC103716011
Calmodulin-binding, and Organ growth: LOC103704531, LOC103706672, LOC103709586, LOC103717824, LOC103704936
Mixed, incl. tRNA-guanine transglycosylation, and U1-like zinc finger: LOC103698119, LOC103701560, LOC103701626, LOC103702985, LOC103703376, LOC103703727, LOC103704820, LOC103705285, LOC103706292, LOC103707089, LOC103707397, LOC103707451, LOC103709253, LOC103709317, LOC103711621, LOC103712948, LOC103716012, LOC103718178, LOC103719769, LOC103720313, LOC103722126, LOC103722875, LOC103723501, LOC103714946, LOC103722339, LOC113461393, LOC103698447, LOC103707981, LOC103717243
Mixed, incl. tRNA-guanine transglycosylation, and U1-like zinc finger: LOC103698119, LOC103701626, LOC103703376, LOC103703727, LOC103705285, LOC103706292, LOC103707397, LOC103707451, LOC103709253, LOC103711621, LOC103712948, LOC103716012, LOC103718178, LOC103719769, LOC103720313, LOC103722126, LOC103722875, LOC103714946, LOC113461393, LOC103698447, LOC103707981, LOC103717243
Mixed, incl. tRNA-guanine transglycosylation, and DNA polymerase alpha chain like domain: LOC103701626, LOC103705285, LOC103706292, LOC103712948, LOC103716012, LOC103719769, LOC103720313, LOC103722875, LOC103714946, LOC103698447, LOC103707981, LOC103717243
Queuine tRNA-ribosyltransferase, and DNA polymerase alpha chain like domain: LOC103701626, LOC103720313, LOC103698447, LOC103707981, LOC103717243
Pectinesterase: LOC103700276, LOC103717355, LOC103718072, LOC103705571, LOC103718267
Apoptosis inhibitory protein 5 (API5), and U1-like zinc finger: LOC103698119, LOC103703376, LOC103707397, LOC103707451, LOC103718178, LOC103722126
Root cap development, and VCB complex: LOC103702985, LOC103704820, LOC103709317, LOC103723501, LOC103722339
Sugar (and other) transporter, and Major Facilitator Superfamily: LOC103695482, LOC103695598, LOC103695716, LOC103695837, LOC103696277, LOC103697532, LOC103697953, LOC103700851, LOC103702561, LOC103703660, LOC103703900, LOC103704939, LOC103705198, LOC103707621, LOC103708297, LOC103708562, LOC103708602, LOC103709483, LOC103709892, LOC103710522, LOC103711299, LOC103711300, LOC103711298, LOC103712457, LOC103713363, LOC103714765, LOC103714788, LOC103714789, LOC103715047, LOC103715415, LOC103715574, LOC103715741, LOC103716116, LOC103719527, LOC103722405, LOC103722924, LOC103723497, LOC103723428, LOC103723867, LOC103723637, LOC103724170, LOC103708066, LOC103709539, LOC103717297, LOC103696134, LOC103696710, LOC108511276, LOC103709496, LOC103712734, LOC113463072, LOC103717543
Sugar (and other) transporter, and Major Facilitator Superfamily: LOC103695482, LOC103695598, LOC103695716, LOC103696277, LOC103697532, LOC103697953, LOC103702561, LOC103703660, LOC103704939, LOC103705198, LOC103707621, LOC103708297, LOC103708562, LOC103708602, LOC103709483, LOC103709892, LOC103711299, LOC103711300, LOC103711298, LOC103712457, LOC103713363, LOC103714765, LOC103714788, LOC103714789, LOC103715047, LOC103715574, LOC103715741, LOC103716116, LOC103722405, LOC103722924, LOC103723497, LOC103723428, LOC103723867, LOC103723637, LOC103724170, LOC103708066, LOC103709539, LOC103717297, LOC103696710, LOC108511276, LOC103709496, LOC103712734, LOC113463072, LOC103717543
Monosaccharide transmembrane transporter activity, and Carbohydrate:cation symporter activity: LOC103695598, LOC103695716, LOC103697532, LOC103697953, LOC103702561, LOC103704939, LOC103705198, LOC103707621, LOC103708297, LOC103709483, LOC103709892, LOC103711299, LOC103711300, LOC103711298, LOC103712457, LOC103713363, LOC103714765, LOC103714788, LOC103714789, LOC103715574, LOC103715741, LOC103716116, LOC103722405, LOC103722924, LOC103723497, LOC103723428, LOC103723867, LOC103723637, LOC103724170, LOC103708066, LOC103709539, LOC103717297, LOC103696710, LOC108511276, LOC103709496, LOC103712734, LOC113463072
Monosaccharide transmembrane transporter activity, and Carbohydrate:cation symporter activity: LOC103695716, LOC103697532, LOC103697953, LOC103702561, LOC103704939, LOC103705198, LOC103707621, LOC103708297, LOC103709483, LOC103709892, LOC103711299, LOC103711300, LOC103711298, LOC103712457, LOC103713363, LOC103714765, LOC103714788, LOC103714789, LOC103715574, LOC103715741, LOC103716116, LOC103722405, LOC103722924, LOC103723497, LOC103723428, LOC103723867, LOC103724170, LOC103708066, LOC103709539, LOC103717297, LOC103696710, LOC103709496
Sugar (and other) transporter, and Carbohydrate:cation symporter activity: LOC103695716, LOC103697532, LOC103697953, LOC103702561, LOC103704939, LOC103705198, LOC103708297, LOC103709483, LOC103709892, LOC103711299, LOC103711300, LOC103711298, LOC103712457, LOC103713363, LOC103714765, LOC103714788, LOC103714789, LOC103715574, LOC103716116, LOC103723428, LOC103723867, LOC103724170, LOC103708066, LOC103717297, LOC103696710
Monosaccharide transmembrane transporter activity, and Carbohydrate:cation symporter activity: LOC103695716, LOC103697532, LOC103697953, LOC103702561, LOC103704939, LOC103705198, LOC103708297, LOC103709892, LOC103711299, LOC103711300, LOC103711298, LOC103712457, LOC103713363, LOC103714765, LOC103714788, LOC103715574, LOC103723428, LOC103717297
Monosaccharide transmembrane transporter activity, and Carbohydrate:cation symporter activity: LOC103697532, LOC103697953, LOC103702561, LOC103704939, LOC103708297, LOC103709892, LOC103711300, LOC103711298, LOC103713363, LOC103715574, LOC103723428, LOC103717297
